A KEGG organism pathway
Organism: Rahnella inusitata (Prokaryotes > Bacteria > Enterobacteria > Rahnella)
Derived from the reference map by orthology, which does not show that the pathway is active here.

Reaction sequence 1 (genes listed for only part of it)
(1) Palmitoyl-CoA => trans-Hexadec-2-enoyl-CoA. Palmitoyl-CoA + FAD <=> trans-Hexadec-2-enoyl-CoA + FADH2 (R01279, EC 1.3.99.-). Catalysed by acyl-CoA dehydrogenase: fadE (I2123_06810).
(2) trans-Hexadec-2-enoyl-CoA <=> (S)-3-Hydroxyhexadecanoyl-CoA. (S)-3-Hydroxyhexadecanoyl-CoA <=> trans-Hexadec-2-enoyl-CoA + H2O (R04738, EC 4.2.1.17). Catalysed by 3-hydroxyacyl-CoA dehydrogenase / enoyl-CoA hydratase / 3-hydroxybutyryl-CoA epimerase: fadJ (I2123_08045); 3-hydroxyacyl-CoA dehydrogenase / enoyl-CoA hydratase / 3-hydroxybutyryl-CoA epimerase / enoyl-CoA isomerase: fadB (I2123_00445).
(3) (S)-3-Hydroxyhexadecanoyl-CoA <=> 3-Oxopalmitoyl-CoA. (S)-3-Hydroxyhexadecanoyl-CoA + NAD+ <=> 3-Oxopalmitoyl-CoA + NADH + H+ (R04737, EC 1.1.1.35). Catalysed by 3-hydroxyacyl-CoA dehydrogenase / enoyl-CoA hydratase / 3-hydroxybutyryl-CoA epimerase: fadJ; 3-hydroxyacyl-CoA dehydrogenase / enoyl-CoA hydratase / 3-hydroxybutyryl-CoA epimerase / enoyl-CoA isomerase: fadB.
(4) 3-Oxopalmitoyl-CoA <=> Tetradecanoyl-CoA + Acetyl-CoA. Tetradecanoyl-CoA + Acetyl-CoA <=> CoA + 3-Oxopalmitoyl-CoA (R03991, EC 2.3.1.16). Catalysed by acetyl-CoA acyltransferase: fadA (I2123_00450), fadI (I2123_08040).
(5) Tetradecanoyl-CoA => trans-Tetradec-2-enoyl-CoA. Tetradecanoyl-CoA + FAD <=> trans-Tetradec-2-enoyl-CoA + FADH2 (R03990, EC 1.3.99.-). Catalysed by acyl-CoA dehydrogenase: fadE.
(6) trans-Tetradec-2-enoyl-CoA <=> (S)-3-Hydroxytetradecanoyl-CoA. (S)-3-Hydroxytetradecanoyl-CoA <=> trans-Tetradec-2-enoyl-CoA + H2O (R04740, EC 4.2.1.17). Catalysed by 3-hydroxyacyl-CoA dehydrogenase / enoyl-CoA hydratase / 3-hydroxybutyryl-CoA epimerase: fadJ; 3-hydroxyacyl-CoA dehydrogenase / enoyl-CoA hydratase / 3-hydroxybutyryl-CoA epimerase / enoyl-CoA isomerase: fadB.
(7) (S)-3-Hydroxytetradecanoyl-CoA <=> 3-Oxotetradecanoyl-CoA. (S)-3-Hydroxytetradecanoyl-CoA + NAD+ <=> 3-Oxotetradecanoyl-CoA + NADH (R04739, EC 1.1.1.35). Catalysed by 3-hydroxyacyl-CoA dehydrogenase / enoyl-CoA hydratase / 3-hydroxybutyryl-CoA epimerase: fadJ; 3-hydroxyacyl-CoA dehydrogenase / enoyl-CoA hydratase / 3-hydroxybutyryl-CoA epimerase / enoyl-CoA isomerase: fadB.
(8) 3-Oxotetradecanoyl-CoA <=> Lauroyl-CoA + Acetyl-CoA. Lauroyl-CoA + Acetyl-CoA <=> CoA + 3-Oxotetradecanoyl-CoA (R03858, EC 2.3.1.16). Catalysed by acetyl-CoA acyltransferase: fadA, fadI.
(9) Lauroyl-CoA => 2-trans-Dodecenoyl-CoA. Lauroyl-CoA + FAD <=> 2-trans-Dodecenoyl-CoA + FADH2 (R03857, EC 1.3.99.-). Catalysed by acyl-CoA dehydrogenase: fadE.
(10) 2-trans-Dodecenoyl-CoA <=> (S)-3-Hydroxydodecanoyl-CoA. (S)-3-Hydroxydodecanoyl-CoA <=> 2-trans-Dodecenoyl-CoA + H2O (R04170, EC 4.2.1.17). Catalysed by 3-hydroxyacyl-CoA dehydrogenase / enoyl-CoA hydratase / 3-hydroxybutyryl-CoA epimerase: fadJ; 3-hydroxyacyl-CoA dehydrogenase / enoyl-CoA hydratase / 3-hydroxybutyryl-CoA epimerase / enoyl-CoA isomerase: fadB.
(11) (S)-3-Hydroxydodecanoyl-CoA <=> 3-Oxododecanoyl-CoA. (S)-3-Hydroxydodecanoyl-CoA + NAD+ <=> 3-Oxododecanoyl-CoA + NADH + H+ (R04741, EC 1.1.1.35). Catalysed by 3-hydroxyacyl-CoA dehydrogenase / enoyl-CoA hydratase / 3-hydroxybutyryl-CoA epimerase: fadJ; 3-hydroxyacyl-CoA dehydrogenase / enoyl-CoA hydratase / 3-hydroxybutyryl-CoA epimerase / enoyl-CoA isomerase: fadB.
(12) 3-Oxododecanoyl-CoA <=> Decanoyl-CoA + Acetyl-CoA. Decanoyl-CoA + Acetyl-CoA <=> CoA + 3-Oxododecanoyl-CoA (R04742, EC 2.3.1.16). Catalysed by acetyl-CoA acyltransferase: fadA, fadI.
(13) Decanoyl-CoA => trans-Dec-2-enoyl-CoA. Decanoyl-CoA + FAD <=> trans-Dec-2-enoyl-CoA + FADH2 (R04754, EC 1.3.99.-). Catalysed by acyl-CoA dehydrogenase: fadE.
(14) trans-Dec-2-enoyl-CoA <=> (S)-Hydroxydecanoyl-CoA. (S)-Hydroxydecanoyl-CoA <=> trans-Dec-2-enoyl-CoA + H2O (R04744, EC 4.2.1.17). Catalysed by 3-hydroxyacyl-CoA dehydrogenase / enoyl-CoA hydratase / 3-hydroxybutyryl-CoA epimerase: fadJ; 3-hydroxyacyl-CoA dehydrogenase / enoyl-CoA hydratase / 3-hydroxybutyryl-CoA epimerase / enoyl-CoA isomerase: fadB.
(15) (S)-Hydroxydecanoyl-CoA <=> 3-Oxodecanoyl-CoA. Reaction R04743. No gene is listed for this step.
(16) 3-Oxodecanoyl-CoA <=> Octanoyl-CoA + Acetyl-CoA. Octanoyl-CoA + Acetyl-CoA <=> CoA + 3-Oxodecanoyl-CoA (R03778, EC 2.3.1.16). Catalysed by acetyl-CoA acyltransferase: fadA, fadI.
(17) Octanoyl-CoA => trans-Oct-2-enoyl-CoA. Octanoyl-CoA + FAD <=> trans-Oct-2-enoyl-CoA + FADH2 (R03777, EC 1.3.99.-). Catalysed by acyl-CoA dehydrogenase: fadE.
(18) trans-Oct-2-enoyl-CoA <=> (S)-3-Hydroxyoctanoyl-CoA. (S)-3-Hydroxyoctanoyl-CoA <=> trans-Oct-2-enoyl-CoA + H2O (R04746, EC 4.2.1.17). Catalysed by 3-hydroxyacyl-CoA dehydrogenase / enoyl-CoA hydratase / 3-hydroxybutyryl-CoA epimerase: fadJ; 3-hydroxyacyl-CoA dehydrogenase / enoyl-CoA hydratase / 3-hydroxybutyryl-CoA epimerase / enoyl-CoA isomerase: fadB.
(19) (S)-3-Hydroxyoctanoyl-CoA <=> 3-Oxooctanoyl-CoA. (S)-3-Hydroxyoctanoyl-CoA + NAD+ <=> 3-Oxooctanoyl-CoA + NADH + H+ (R04745, EC 1.1.1.35). Catalysed by 3-hydroxyacyl-CoA dehydrogenase / enoyl-CoA hydratase / 3-hydroxybutyryl-CoA epimerase: fadJ; 3-hydroxyacyl-CoA dehydrogenase / enoyl-CoA hydratase / 3-hydroxybutyryl-CoA epimerase / enoyl-CoA isomerase: fadB.
(20) 3-Oxooctanoyl-CoA <=> Hexanoyl-CoA + Acetyl-CoA. Hexanoyl-CoA + Acetyl-CoA <=> CoA + 3-Oxooctanoyl-CoA (R04747, EC 2.3.1.16). Catalysed by acetyl-CoA acyltransferase: fadA, fadI.
(21) Hexanoyl-CoA => trans-Hex-2-enoyl-CoA. Hexanoyl-CoA + FAD <=> trans-Hex-2-enoyl-CoA + FADH2 (R04751, EC 1.3.99.-). Catalysed by acyl-CoA dehydrogenase: fadE.
(22) trans-Hex-2-enoyl-CoA <=> (S)-Hydroxyhexanoyl-CoA. (S)-Hydroxyhexanoyl-CoA <=> trans-Hex-2-enoyl-CoA + H2O (R04749, EC 4.2.1.17). Catalysed by 3-hydroxyacyl-CoA dehydrogenase / enoyl-CoA hydratase / 3-hydroxybutyryl-CoA epimerase: fadJ; 3-hydroxyacyl-CoA dehydrogenase / enoyl-CoA hydratase / 3-hydroxybutyryl-CoA epimerase / enoyl-CoA isomerase: fadB.
(23) (S)-Hydroxyhexanoyl-CoA <=> 3-Oxohexanoyl-CoA. (S)-Hydroxyhexanoyl-CoA + NAD+ <=> 3-Oxohexanoyl-CoA + NADH + H+ (R04748, EC 1.1.1.35). Catalysed by 3-hydroxyacyl-CoA dehydrogenase / enoyl-CoA hydratase / 3-hydroxybutyryl-CoA epimerase: fadJ; 3-hydroxyacyl-CoA dehydrogenase / enoyl-CoA hydratase / 3-hydroxybutyryl-CoA epimerase / enoyl-CoA isomerase: fadB.
(24) 3-Oxohexanoyl-CoA <=> Butanoyl-CoA + Acetyl-CoA. Acetyl-CoA + Butanoyl-CoA <=> CoA + 3-Oxohexanoyl-CoA (R01177, EC 2.3.1.16). Catalysed by acetyl-CoA acyltransferase: fadA, fadI.
(25) Butanoyl-CoA => Crotonoyl-CoA. Butanoyl-CoA + FAD <=> FADH2 + Crotonoyl-CoA (R01175, EC 1.3.99.-). Catalysed by acyl-CoA dehydrogenase: fadE.
(26) Crotonoyl-CoA <=> (S)-3-Hydroxybutanoyl-CoA. (S)-3-Hydroxybutanoyl-CoA <=> Crotonoyl-CoA + H2O (R03026, EC 4.2.1.17). Catalysed by 3-hydroxyacyl-CoA dehydrogenase / enoyl-CoA hydratase / 3-hydroxybutyryl-CoA epimerase: fadJ; 3-hydroxyacyl-CoA dehydrogenase / enoyl-CoA hydratase / 3-hydroxybutyryl-CoA epimerase / enoyl-CoA isomerase: fadB.
(27) (S)-3-Hydroxybutanoyl-CoA <=> Acetoacetyl-CoA. (S)-3-Hydroxybutanoyl-CoA + NAD+ <=> Acetoacetyl-CoA + NADH + H+ (R01975, EC 1.1.1.35). Catalysed by 3-hydroxyacyl-CoA dehydrogenase / enoyl-CoA hydratase / 3-hydroxybutyryl-CoA epimerase: fadJ; 3-hydroxyacyl-CoA dehydrogenase / enoyl-CoA hydratase / 3-hydroxybutyryl-CoA epimerase / enoyl-CoA isomerase: fadB.
(28) Acetoacetyl-CoA <=> Acetyl-CoA. 2 Acetyl-CoA <=> CoA + Acetoacetyl-CoA (R00238, EC 2.3.1.16). Catalysed by acetyl-CoA acyltransferase: fadA, fadI.

Further reactions
Hexadecanoic acid <=> Palmitoyl-CoA. ATP + Hexadecanoic acid + CoA <=> AMP + Palmitoyl-CoA + Diphosphate (R01280, EC 6.2.1.3). Catalysed by long-chain-fatty-acid---CoA ligase: fadD (I2123_11560), I2123_20265.
(S)-3-Hydroxybutanoyl-CoA <=> (R)-3-Hydroxybutanoyl-CoA (R03276, EC 5.1.2.3). Catalysed by 3-hydroxyacyl-CoA dehydrogenase / enoyl-CoA hydratase / 3-hydroxybutyryl-CoA epimerase: fadJ; 3-hydroxyacyl-CoA dehydrogenase / enoyl-CoA hydratase / 3-hydroxybutyryl-CoA epimerase / enoyl-CoA isomerase: fadB.
Acyl-carrier protein + Long-chain fatty acid <=> Long-chain acyl-[acyl-carrier protein]. ATP + Long-chain fatty acid + Acyl-carrier protein <=> AMP + Diphosphate + Long-chain acyl-[acyl-carrier protein] (R01406, EC 6.2.1.20). Catalysed by acyl-[acyl-carrier-protein]-phospholipid O-acyltransferase / long-chain-fatty-acid--[acyl-carrier-protein] ligase: aas (I2123_06100).
cis,cis-3,6-Dodecadienoyl-CoA <=> trans,cis-Lauro-2,6-dienoyl-CoA (R04756, EC 5.3.3.8). Catalysed by 3-hydroxyacyl-CoA dehydrogenase / enoyl-CoA hydratase / 3-hydroxybutyryl-CoA epimerase / enoyl-CoA isomerase: fadB.
Primary alcohol <=> Aldehyde. Primary alcohol + NAD+ <=> Aldehyde + NADH + H+ (R00623, EC 1.1.1.1). Catalysed by S-(hydroxymethyl)glutathione dehydrogenase / alcohol dehydrogenase: I2123_22400, frmA (I2123_24905); acetaldehyde dehydrogenase / alcohol dehydrogenase: adhE (I2123_14680); alcohol dehydrogenase: yiaY (I2123_19035), fucO (I2123_20770).

The pathway described above: Fatty acid degradation - Rahnella inusitata
KEGG pathway riu00071
Class: Metabolism > Lipid metabolism

Modules complete in this genome
beta-Oxidation, acyl-CoA synthesis (M00086)
beta-Oxidation (M00087)
